Phosphatidylglycerol biosynthesis in Trypanosoma brucei brucei TREU927

Class: Phospholipid metabolism. Proteins placed by automatic annotation (unreviewed entries).

Sub-pathway: phosphatidylglycerol from CDP-diacylglycerol
Step 1 of 2: CDP-diacylglycerol--glycerol-3-phosphate 1-phosphatidyltransferase (EC 2.7.8.5). Genes: Tb08.26N11.70 (Q582B0)
  a CDP-1,2-diacyl-sn-glycerol + sn-glycerol 3-phosphate = a 1,2-diacyl-sn-glycero-3-phospho-(1'-sn-glycero-3'-phosphate) + CMP + H(+) [RHEA:12593]
